A KEGG organism pathway
Organism: Mycobacterium ulcerans (Prokaryotes > Bacteria > Actinomycetota > Mycobacterium)
The steps and any description are KEGG's general ones. This genome's genes are matched to them by orthology.

Reactions:
  2-Hydroxy-2,4-pentadienoate => 4-Hydroxy-2-oxopentanoate. 2-Hydroxy-2,4-pentadienoate + H2O <=> 4-Hydroxy-2-oxopentanoate (R02601, EC 4.2.1.80). Catalysed by 2-keto-4-pentenoate hydratase: MUL_4097.
  4-Hydroxy-2-oxopentanoate => Pyruvate + Acetaldehyde. Acetaldehyde + Pyruvate <=> 4-Hydroxy-2-oxopentanoate (R00750, EC 4.1.3.39). Catalysed by 4-hydroxy 2-oxovalerate aldolase: MUL_4095, MUL_2435.
  Acetaldehyde => Acetyl-CoA. Acetaldehyde + CoA + NAD+ <=> Acetyl-CoA + NADH + H+ (R00228, EC 1.2.1.10). Catalysed by acetaldehyde dehydrogenase: mhpF (MUL_2436), mhpF_1 (MUL_4096).

The pathway described above: Dioxin degradation - Mycobacterium ulcerans
KEGG pathway mul00621
Class: Metabolism > Xenobiotics biodegradation and metabolism

Dioxins and dioxin-like compounds, including PCDDs, PCDFs and PCBs, are persistent organic pollutants (POPs) that are resistant to environmental degradation. However, POPs can be degraded by certain microorganisms with acquisition of a novel set of enzymes, such as biphenyl degradation by Paraburkholderia xenovorans LB400 involving four novel enzymes encoded in operon-like structures. DDT, another POP, and carbazol are also known to be degraded in similar pathways.
